Purine nucleoside salvage in Nocardioides luti

Class: Purine metabolism. Proteins placed by automatic annotation (unreviewed entries).

Member: purine-nucleoside phosphorylase (EC 2.4.2.1). Genes: H5V45_19815 (A0A7X0VDQ0)
  a purine D-ribonucleoside + phosphate = a purine nucleobase + alpha-D-ribose 1-phosphate [RHEA:19805]
Member: purine-nucleoside phosphorylase (EC 2.4.2.1). Genes: H5V45_16480 (A0A7X0RIH5)
  a purine 2'-deoxy-D-ribonucleoside + phosphate = a purine nucleobase + 2-deoxy-alpha-D-ribose 1-phosphate [RHEA:36431]
